# Lj2g3v0621850 targets

Organism: Lotus japonicus
Source: PlantRegMap
Method: promoter motif matches that lie in conserved elements or pass the FunTFBS conservation filter

Targets with a functional binding site (FunTFBS) (40):
Lj5g3v1326740 Lj3g3v0065500 Lj0g3v0333519 Lj1g3v0749150 Lj6g3v1969160 Lj5g3v1326730 Lj0g3v0236729 Lj3g3v0755470 Lj0g3v0333529 Lj1g3v4226690 Lj1g3v3443970 Lj0g3v0326419 Lj1g3v4730360 Lj3g3v3271520 Lj0g3v0084989 Lj4g3v3093870 Lj0g3v0122929 Lj0g3v0328479 Lj0g3v0351569 Lj5g3v0942010 Lj1g3v4226680 Lj5g3v0931390 Lj0g3v0013699 Lj4g3v2805840 Lj1g3v1943870
Lj1g3v3384640 Lj0g3v0101719 Lj4g3v0620060 Lj6g3v1187490 Lj1g3v3329840 Lj1g3v1526110 Lj6g3v2192130 Lj4g3v0620030 Lj3g3v3235410 Lj5g3v0612090 Lj6g3v0775970 Lj2g3v1613140 Lj5g3v0900710 Lj2g3v1198850 Lj1g3v1076690

Targets with a motif in a conserved element (127):
Lj5g3v2241040, Lj0g3v0312779, Lj1g3v5060610, Lj3g3v2097040, Lj0g3v0302699, Lj0g3v0311489, Lj0g3v0331129, Lj0g3v0110719, Lj0g3v0296959, Lj0g3v0290999, Lj4g3v1330400, Lj0g3v0298829, Lj0g3v0104059, Lj0g3v0355469, Lj0g3v0311929, Lj1g3v4552380, Lj1g3v4515910, Lj0g3v0310419, Lj0g3v0348829, Lj0g3v0314699, Lj0g3v0356399, Lj5g3v1696970, Lj2g3v3260100, Lj0g3v0357469, Lj5g3v0845550,
Lj0g3v0326379, Lj0g3v0292369, Lj0g3v0345849, Lj0g3v0324999, Lj0g3v0298139, Lj6g3v1677460, Lj0g3v0311579, Lj0g3v0294559, Lj0g3v0323169, Lj3g3v2517630, Lj0g3v0351679, Lj0g3v0292659, Lj0g3v0342779, Lj0g3v0352899, Lj0g3v0342639, Lj2g3v2124280, Lj0g3v0054259, Lj0g3v0318719, Lj0g3v0307519, Lj3g3v3235380, Lj0g3v0361619, Lj0g3v0308079, Lj0g3v0298889, Lj0g3v0296019, Lj0g3v0329019,
Lj0g3v0328769, Lj0g3v0311119, Lj4g3v0831020, Lj0g3v0302149, Lj0g3v0355989, Lj4g3v1787070, Lj0g3v0296179, Lj3g3v2097090, Lj0g3v0314549, Lj0g3v0019799, Lj0g3v0326579, Lj0g3v0284329, Lj0g3v0345019, Lj2g3v3260110, Lj0g3v0302589, Lj0g3v0325819, Lj0g3v0297209, Lj0g3v0354109, Lj0g3v0318309, Lj0g3v0296809, Lj0g3v0296519, Lj0g3v0347099, Lj0g3v0279299, Lj0g3v0345719, Lj0g3v0309869,
Lj0g3v0341669, Lj0g3v0335929, Lj0g3v0335419, Lj0g3v0323989, Lj0g3v0352909, Lj0g3v0357869, Lj2g3v1169960, Lj0g3v0333549, Lj0g3v0339029, Lj0g3v0363469, Lj6g3v0551670, Lj0g3v0308449, Lj0g3v0353139, Lj0g3v0314849, Lj0g3v0306789, Lj0g3v0353799, Lj0g3v0304219, Lj0g3v0312879, Lj5g3v1712570, Lj0g3v0302579, Lj0g3v0351989, Lj0g3v0335969, Lj0g3v0296009, Lj0g3v0301629, Lj0g3v0336909,
Lj5g3v2193900, Lj1g3v5060620, Lj0g3v0358519, Lj0g3v0306829, Lj0g3v0352549, Lj0g3v0358489, Lj0g3v0294569, Lj0g3v0322289, Lj0g3v0296399, Lj0g3v0360999, Lj0g3v0327459, Lj3g3v3214340, Lj4g3v1387920, Lj0g3v0325539, Lj0g3v0205319, Lj0g3v0349999, Lj0g3v0319529, Lj0g3v0313749, Lj0g3v0347319, Lj0g3v0161169, Lj1g3v3020970, Lj0g3v0322689, Lj0g3v0328779, Lj0g3v0292259, Lj0g3v0106439,
Lj1g3v2065490, Lj0g3v0296819
